FAD biosynthesis in [Pasteurella] mairii

Class: Cofactor biosynthesis. Proteins placed by automatic annotation (unreviewed entries).

Sub-pathway: FAD from FMN
Step 1 of 1: FAD synthase (EC 2.7.7.2); riboflavin kinase (EC 2.7.1.26). Genes: ribF (NCTC10699_01466, A0A379B5C7)
  FMN + ATP + H(+) = FAD + diphosphate [RHEA:17237]
  riboflavin + ATP = FMN + ADP + H(+) [RHEA:14357]
